Organism: Cordyceps javanica. Proteins placed by automatic annotation (unreviewed entries).

Sub-pathway: GMP from XMP (L-Gln route)
Step 1 of 1: GMP synthase (glutamine-hydrolyzing) (EC 6.3.5.2). Genes: IF1G_09812 (A0A545UQK5)
  XMP + L-glutamine + ATP + H2O = GMP + L-glutamate + AMP + diphosphate + 2 H(+) [RHEA:11680]

Pathway: GMP biosynthesis (purine metabolism) in Cordyceps javanica.
